AGORA2 Actinomyces timonensis DSM 23838: Transport, extracellular
Organism: Actinomyces timonensis DSM 23838
126 reactions and 76 genes.

1. meso-2,6-Diaminoheptanedioate transport via proton symport, reversible (26DAPt2r)
   meso-2,6-Diaminoheptanedioate [extracellular space] + H+ [extracellular space] <-> meso-2,6-Diaminoheptanedioate [cytosol] + H+ [cytosol]

2. 4-Hydroxybenzoate transport via proton symport (4HBZt2)
   4-hydroxybenzoate [extracellular space] + H+ [extracellular space] <-> 4-hydroxybenzoate [cytosol] + H+ [cytosol]

3. N-acetylglucosamine transport via proton symport irreversible (ACGAMt2)
   N-acetyl-D-glucosamine [extracellular space] + H+ [extracellular space] -> N-acetyl-D-glucosamine [cytosol] + H+ [cytosol]

4. N-Acetyl-D-glucosamine transport via PEP:Pyr PTS (ACGApts), EC 2.7.1.69
   N-acetyl-D-glucosamine [extracellular space] + Phosphoenolpyruvate [cytosol] -> N-acetyl-D-glucosamine 6-phosphate(2-) [cytosol] + Pyruvate [cytosol]
   Genes: A1QA_RS0112420 and A1QA_RS0112420 and unknown gene and A1QA_RS0112385

5. acetate transporter (ACtr)
   Acetate [extracellular space] <-> Acetate [cytosol]

6. L-alanyl-L-aspartate transport via ABC system (ALAASPabc)
   L-alanyl-L-aspartate [extracellular space] + ATP [cytosol] + H2O [cytosol] -> ADP [cytosol] + L-alanyl-L-aspartate [cytosol] + H+ [cytosol] + phosphate [cytosol]
   Genes: A1QA_RS0106985 or A1QA_RS0106980

7. L-alanyl-L-glutamine transport via ABC system (ALAGLNabc)
   L-alanyl-L-glutamine [extracellular space] + ATP [cytosol] + H2O [cytosol] -> ADP [cytosol] + L-alanyl-L-glutamine [cytosol] + H+ [cytosol] + phosphate [cytosol]
   Genes: A1QA_RS0106985 or A1QA_RS0106980

8. L-alanyl-L-glutamate transport via ABC system (ALAGLUabc)
   L-alanyl-L-glutamate [extracellular space] + ATP [cytosol] + H2O [cytosol] -> ADP [cytosol] + L-alanyl-L-glutamate [cytosol] + H+ [cytosol] + phosphate [cytosol]
   Genes: A1QA_RS0106985 or A1QA_RS0106980

9. L-alanylglycine transport via ABC system (ALAGLYabc)
   L-alanylglycine [extracellular space] + ATP [cytosol] + H2O [cytosol] -> ADP [cytosol] + L-alanylglycine [cytosol] + H+ [cytosol] + phosphate [cytosol]
   Genes: A1QA_RS0106985 or A1QA_RS0106980

10. L-alanyl-L-histidine transport via ABC system (ALAHISabc)
   L-alanyl-L-histidine [extracellular space] + ATP [cytosol] + H2O [cytosol] -> ADP [cytosol] + L-alanyl-L-histidine [cytosol] + H+ [cytosol] + phosphate [cytosol]
   Genes: A1QA_RS0106985 or A1QA_RS0106980

11. L-alanyl-L-leucine transport via ABC system (ALALEUabc)
   L-alanyl-L-leucine [extracellular space] + ATP [cytosol] + H2O [cytosol] -> ADP [cytosol] + L-alanyl-L-leucine [cytosol] + H+ [cytosol] + phosphate [cytosol]
   Genes: A1QA_RS0106985 or A1QA_RS0106980

12. L-alanyl-L-threonine transport via ABC system (ALATHRabc)
   L-alanyl-L-threonine [extracellular space] + ATP [cytosol] + H2O [cytosol] -> ADP [cytosol] + L-alanyl-L-threonine [cytosol] + H+ [cytosol] + phosphate [cytosol]
   Genes: A1QA_RS0106985 or A1QA_RS0106980

13. Alanine-Sodium symporter (ALAt4r)
   L-alanine [extracellular space] + Sodium [extracellular space] <-> L-alanine [cytosol] + Sodium [cytosol]
   Genes: A1QA_RS13980 or A1QA_RS0107315

14. arbutin transport via PEP:Pyr PTS (ARBTpts)
   Arbutin [extracellular space] + Phosphoenolpyruvate [cytosol] -> Arbutin 6-phosphate [cytosol] + Pyruvate [cytosol]
   Genes: A1QA_RS0112385 and (A1QA_RS0108255 or A1QA_RS0108840) and unknown gene and (A1QA_RS0108840 or A1QA_RS0108255) and (A1QA_RS0108840 or A1QA_RS0108255)

15. L-arabinose transport via ABC system (ARBabc), EC 3.6.3.17
   L-arabinose [extracellular space] + ATP [cytosol] + H2O [cytosol] -> ADP [cytosol] + L-arabinose [cytosol] + H+ [cytosol] + phosphate [cytosol]
   Genes: unknown gene and A1QA_RS0103470 and A1QA_RS0103465

16. L-aspartate transport via ABC system (ASPabc), EC 3.6.3.21
   L-aspartate [extracellular space] + ATP [cytosol] + H2O [cytosol] -> ADP [cytosol] + L-aspartate [cytosol] + H+ [cytosol] + phosphate [cytosol]
   Genes: unknown genes and A1QA_RS0100120

17. Biotin transport via ABC system (BTNabc)
   ATP [cytosol] + Biotin [extracellular space] + H2O [cytosol] -> ADP [cytosol] + Biotin [cytosol] + H+ [cytosol] + phosphate [cytosol]
   Genes: A1QA_RS0110925

18. Calcium transport via proton antiport, irreversible (CAt4i)
   calcium(2+) [extracellular space] + H+ [cytosol] -> calcium(2+) [cytosol] + H+ [extracellular space]

19. cadmium transport out via ABC system (CD2abc1), EC 3.6.3.3, 3.6.3.46
   ATP [cytosol] + Cadmium [cytosol] + H2O [cytosol] -> ADP [cytosol] + Cadmium [extracellular space] + H+ [cytosol] + phosphate [cytosol]
   Genes: A1QA_RS0101910 or A1QA_RS0105450 or A1QA_RS0102770 or A1QA_RS0101905 or A1QA_RS0100580

20. cadmium transport out via antiport, reversible (CD2t6r)
   Cadmium [cytosol] + H+ [extracellular space] + potassium [extracellular space] <-> Cadmium [extracellular space] + H+ [cytosol] + potassium [cytosol]
   Genes: A1QA_RS0101420

21. potassium transport via uniport reversible (facilitated diffusion) (Kt1r)
   potassium [extracellular space] <-> potassium [cytosol]

22. potassium proton antiporter irreversible (Kt3)
   H+ [extracellular space] + potassium [cytosol] -> H+ [cytosol] + potassium [extracellular space]
   Genes: A1QA_RS0102590 or (A1QA_RS0108425 or A1QA_RS0108430 or A1QA_RS0102595)

23. Zinc transport out via antiport (ZN2t4)
   H+ [extracellular space] + potassium [extracellular space] + Zinc [cytosol] <-> H+ [cytosol] + potassium [cytosol] + Zinc [extracellular space]
   Genes: A1QA_RS0101420

24. zinc transport via ABC system (ZNabc), EC 3.6.3.5
   ATP [cytosol] + H2O [cytosol] + Zinc [extracellular space] -> ADP [cytosol] + H+ [cytosol] + phosphate [cytosol] + Zinc [cytosol]
   Genes: (A1QA_RS0111205 or A1QA_RS0108160) and A1QA_RS0108165 and (A1QA_RS0111195 or A1QA_RS0101485 or A1QA_RS0108170)

25. L-cysteinylglycine transport via ABC system (CGLYabc)
   ATP [cytosol] + L-cysteinylglycine [extracellular space] + H2O [cytosol] -> ADP [cytosol] + L-cysteinylglycine [cytosol] + H+ [cytosol] + phosphate [cytosol]
   Genes: A1QA_RS0106985 or A1QA_RS0106980

26. choline transport via proton symport, reversible (CHLt2r)
   Choline [extracellular space] + H+ [extracellular space] <-> Choline [cytosol] + H+ [cytosol]
   Genes: A1QA_RS0105825

27. citrate transport in via proton symport (CITt2)
   Citrate [extracellular space] + H+ [extracellular space] -> Citrate [cytosol] + H+ [cytosol]

28. CO2 Transporter via Diffusion (CO2t)
   CO2 [extracellular space] <-> CO2 [cytosol]

29. cobalt transport in/out via permease (no H+) (COBALTt5)
   Co2+ [cytosol] <-> Co2+ [extracellular space]

30. D-Alanine Transport via Proton Symport (DALAt2r)
   D-alanine [extracellular space] + H+ [extracellular space] <-> D-alanine [cytosol] + H+ [cytosol]
   Genes: A1QA_RS0105330 or (A1QA_RS0105330 and unknown gene)

31. Dextrin uptake via ABC transporter (DEXTRINabc)
   ATP [cytosol] + Dextrin [extracellular space] + H2O [cytosol] -> ADP [cytosol] + Dextrin [cytosol] + H+ [cytosol] + phosphate [cytosol]

32. d_Serine transport via proton symport (DSERt2r)
   H+ [extracellular space] + D-serine [extracellular space] <-> H+ [cytosol] + D-serine [cytosol]
   Genes: A1QA_RS0105330

33. D-Lactate Transport via Proton Symport (D_LACt2)
   H+ [extracellular space] + D-lactate [extracellular space] <-> H+ [cytosol] + D-lactate [cytosol]

34. iron (II) transport via ABC system (FE2abc)
   ATP [cytosol] + Fe2+ [extracellular space] + H2O [cytosol] -> ADP [cytosol] + Fe2+ [cytosol] + H+ [cytosol] + phosphate [cytosol]
   Genes: A1QA_RS0104035

35. iron (III) transport via ABC system (FE3abc), EC 3.6.3.30
   ATP [cytosol] + Fe3+ [extracellular space] + H2O [cytosol] -> ADP [cytosol] + Fe3+ [cytosol] + H+ [cytosol] + phosphate [cytosol]

36. Folate Transport via Proton Symport (FOLt)
   Folate [extracellular space] + H+ [extracellular space] <-> Folate [cytosol] + H+ [cytosol]

37. formate transport via diffusion (FORt)
   Formate [extracellular space] <-> Formate [cytosol]

38. D-fructose transport via PEP:Pyr PTS (FRUpts)
   D-Fructose [extracellular space] + Phosphoenolpyruvate [cytosol] -> D-Fructose 1-phosphate [cytosol] + Pyruvate [cytosol]
   Genes: A1QA_RS0103340 and A1QA_RS0103340 and A1QA_RS0112385 and A1QA_RS0103340 and unknown gene

39. fumarate irreversible transport via symport (FUMt2)
   Fumarate [extracellular space] + H+ [extracellular space] -> Fumarate [cytosol] + H+ [cytosol]

40. Galactitol transport via PEP:Pyr PTS (GALTpts)
   galactitol [extracellular space] + Phosphoenolpyruvate [cytosol] -> Galactitol 1-phosphate [cytosol] + Pyruvate [cytosol]
   Genes: unknown genes and A1QA_RS0112385

41. D-glucosamine transport via PEP:Pyr PTS (GAMpts)
   D-Glucosamine [extracellular space] + Phosphoenolpyruvate [cytosol] -> D-Glucosamine 6-phosphate [cytosol] + Pyruvate [cytosol]
   Genes: unknown gene and A1QA_RS0112385

42. D-glucose transport via ABC system (GLCabc), EC 3.6.3.17
   ATP [cytosol] + D-glucose [extracellular space] + H2O [cytosol] -> ADP [cytosol] + D-glucose [cytosol] + H+ [cytosol] + phosphate [cytosol]
   Genes: A1QA_RS0103470 and unknown gene and A1QA_RS0103465

43. D-glucose transport via PEP:Pyr PTS (GLCpts)
   D-glucose [extracellular space] + Phosphoenolpyruvate [cytosol] -> D-Glucose 6-phosphate [cytosol] + Pyruvate [cytosol]
   Genes: unknown genes and A1QA_RS0112385

44. L-glutamate transport via ABC system (GLUabc), EC 3.6.3.21
   ATP [cytosol] + L-glutamate [extracellular space] + H2O [cytosol] -> ADP [cytosol] + L-glutamate [cytosol] + H+ [cytosol] + phosphate [cytosol]
   Genes: unknown genes and A1QA_RS0100120 and unknown gene

45. L-glutamate transport via proton symport, reversible (GLUt2r)
   L-glutamate [extracellular space] + H+ [extracellular space] <-> L-glutamate [cytosol] + H+ [cytosol]
   Genes: A1QA_RS0101275

46. Glycyl-L-asparagine transport via ABC system (GLYASNabc)
   ATP [cytosol] + Glycyl-L-asparagine [extracellular space] + H2O [cytosol] -> ADP [cytosol] + Glycyl-L-asparagine [cytosol] + H+ [cytosol] + phosphate [cytosol]
   Genes: A1QA_RS0106985 or A1QA_RS0106980

47. Glycyl-L-aspartate transport via ABC system (GLYASPabc)
   ATP [cytosol] + Glycyl-L-aspartate [extracellular space] + H2O [cytosol] -> ADP [cytosol] + Glycyl-L-aspartate [cytosol] + H+ [cytosol] + phosphate [cytosol]
   Genes: A1QA_RS0106985 or A1QA_RS0106980

48. Glycine betaine transport via ABC system (GLYBabc)
   ATP [cytosol] + glycine betaine [extracellular space] + H2O [cytosol] -> ADP [cytosol] + glycine betaine [cytosol] + H+ [cytosol] + phosphate [cytosol]
   Genes: A1QA_RS0100960 or A1QA_RS0100945 or A1QA_RS0100950

49. sn-Glycerol 3-phosphate transport via ABC system (GLYC3Pabc), EC 3.6.3.20
   ATP [cytosol] + Glycerol 3-phosphate [extracellular space] + H2O [cytosol] -> ADP [cytosol] + Glycerol 3-phosphate [cytosol] + H+ [cytosol] + phosphate [cytosol]
   Genes: A1QA_RS0106175

50. glycerol-3-phosphate transport in via proton symport (GLYC3Pt)
   Glycerol 3-phosphate [extracellular space] + H+ [extracellular space] <-> Glycerol 3-phosphate [cytosol] + H+ [cytosol]
   Genes: A1QA_RS0108025

51. Gly-Cys ABC transporter (GLYCYSabc)
   ATP [cytosol] + Gly-Cys [extracellular space] + H2O [cytosol] -> ADP [cytosol] + Gly-Cys [cytosol] + H+ [cytosol] + phosphate [cytosol]
   Genes: A1QA_RS0106985 or A1QA_RS0106980

52. Glycerol Transport via Channel (GLYCt)
   Glycerol [cytosol] <-> Glycerol [extracellular space]
   Genes: A1QA_RS0102755

53. Glycyl-L-glutamine transport via ABC system (GLYGLNabc)
   ATP [cytosol] + Glycyl-L-glutamine [extracellular space] + H2O [cytosol] -> ADP [cytosol] + Glycyl-L-glutamine [cytosol] + H+ [cytosol] + phosphate [cytosol]
   Genes: A1QA_RS0106985 or A1QA_RS0106980

54. Glycyl-L-glutamate transport via ABC system (GLYGLUabc)
   ATP [cytosol] + Glycyl-L-glutamate [extracellular space] + H2O [cytosol] -> ADP [cytosol] + Glycyl-L-glutamate [cytosol] + H+ [cytosol] + phosphate [cytosol]
   Genes: A1QA_RS0106985 or A1QA_RS0106980

55. Transport of Glycylleucine by the Apical Pept1 Amino Acid Transporters (GLYLEUPEPT1tc)
   Glycylleucine [extracellular space] + H+ [extracellular space] -> Glycylleucine [cytosol] + H+ [cytosol]
   Genes: A1QA_RS0106985 or A1QA_RS0106980

56. Glycyl-L-methionine transport via ABC system (GLYMETabc)
   ATP [cytosol] + Glycyl-L-methionine [extracellular space] + H2O [cytosol] -> ADP [cytosol] + Glycyl-L-methionine [cytosol] + H+ [cytosol] + phosphate [cytosol]
   Genes: A1QA_RS0106985 or A1QA_RS0106980

57. Glycyl-L-phenylalanine transport via ABC system (GLYPHEabc)
   ATP [cytosol] + Glycylphenylalanine [extracellular space] + H2O [cytosol] -> ADP [cytosol] + Glycylphenylalanine [cytosol] + H+ [cytosol] + phosphate [cytosol]
   Genes: A1QA_RS0106985 or A1QA_RS0106980

58. Glycyl-L-proline transport via ABC system (GLYPROabc)
   ATP [cytosol] + Glycylproline [extracellular space] + H2O [cytosol] -> ADP [cytosol] + Glycylproline [cytosol] + H+ [cytosol] + phosphate [cytosol]
   Genes: A1QA_RS0106985 or A1QA_RS0106980

59. Glycyl-L-tyrosine transport via ABC system (GLYTYRabc)
   ATP [cytosol] + Glycyl-L-tyrosine [extracellular space] + H2O [cytosol] -> ADP [cytosol] + Glycyl-L-tyrosine [cytosol] + H+ [cytosol] + phosphate [cytosol]
   Genes: A1QA_RS0106985 or A1QA_RS0106980

60. Glycine Reversible Transport via Proton Symport (GLYt2r)
   Glycine [extracellular space] + H+ [extracellular space] <-> Glycine [cytosol] + H+ [cytosol]
   Genes: A1QA_RS0105330

61. H2O Transport via Diffusion (H2Ot)
   H2O [extracellular space] <-> H2O [cytosol]

62. Heme transport via ABC system (HEMEti), EC 3.6.3.41
   ATP [cytosol] + H2O [cytosol] + Protoheme [extracellular space] -> ADP [cytosol] + H+ [cytosol] + Protoheme [cytosol] + phosphate [cytosol]

63. Mercury (Hg+2) ABC transporter (HG2abc)
   ATP [cytosol] + H2O [cytosol] + Hg2+ [cytosol] -> ADP [cytosol] + H+ [cytosol] + Hg2+ [extracellular space] + phosphate [cytosol]
   Genes: A1QA_RS0102770 or A1QA_RS0101905 or A1QA_RS0100580 or A1QA_RS0101910 or A1QA_RS0105450

64. Hypoxanthine Transport (HYXNt)
   Hypoxanthine [extracellular space] <-> Hypoxanthine [cytosol]
   Genes: A1QA_RS0106305

65. L-isoleucine reversible transport via proton symport (ILEt2r)
   H+ [extracellular space] + L-isoleucine [extracellular space] <-> H+ [cytosol] + L-isoleucine [cytosol]
   Genes: A1QA_RS0107505

66. Transport of Inositol via Proton Symport (INSTt2r), EC 2.6.1.42
   H+ [extracellular space] + myo-inositol [extracellular space] <-> H+ [cytosol] + myo-inositol [cytosol]
   Genes: A1QA_RS0100940 or A1QA_RS0101825 or A1QA_RS0101950

67. lactose transport via ABC system (import) (LCTSabc)
   ATP [cytosol] + H2O [cytosol] + Lactose [extracellular space] -> ADP [cytosol] + H+ [cytosol] + Lactose [cytosol] + phosphate [cytosol]

68. L-leucine reversible transport via proton symport (LEUt2r)
   H+ [extracellular space] + L-leucine [extracellular space] <-> H+ [cytosol] + L-leucine [cytosol]
   Genes: A1QA_RS0107505

69. L-lysine reversible transport via proton symport (LYSt2r)
   H+ [extracellular space] + L-lysine [extracellular space] <-> H+ [cytosol] + L-lysine [cytosol]
   Genes: A1QA_RS0108530

70. L-Lactate Reversible Transport via Proton Symport (L_LACt2r)
   H+ [extracellular space] + L-lactate [extracellular space] <-> H+ [cytosol] + L-lactate [cytosol]
   Genes: A1QA_RS0102775

71. maltohexaose transport via ABC system (MALTHXabc)
   ATP [cytosol] + H2O [cytosol] + Maltohexaose [extracellular space] -> ADP [cytosol] + H+ [cytosol] + Maltohexaose [cytosol] + phosphate [cytosol]
   Genes: (A1QA_RS0110095 or A1QA_RS0112290) or (A1QA_RS0110100 or A1QA_RS0112295) or (A1QA_RS0110090 or A1QA_RS0112285)

72. Maltotriose transport via ABC system (MALTTRabc), EC 3.6.3
   ATP [cytosol] + H2O [cytosol] + maltotriose [extracellular space] -> ADP [cytosol] + H+ [cytosol] + maltotriose [cytosol] + phosphate [cytosol]
   Genes: (A1QA_RS0112290 or A1QA_RS0110095) and (A1QA_RS0112295 or A1QA_RS0110100) and unknown gene and (A1QA_RS0110090 or A1QA_RS0112285)

73. maltose transport via ABC system (MALTabc), EC 3.6.3.19
   ATP [cytosol] + H2O [cytosol] + Maltose [extracellular space] -> ADP [cytosol] + H+ [cytosol] + Maltose [cytosol] + phosphate [cytosol]
   Genes: (A1QA_RS0103470 and unknown gene and A1QA_RS0103465) or ((A1QA_RS0112295 or A1QA_RS0110100) and (A1QA_RS0112285 or A1QA_RS0110090) and (A1QA_RS0112290 or A1QA_RS0110095))

74. maltose transport via PEP:Pyr PTS (MALTpts)
   Maltose [extracellular space] + Phosphoenolpyruvate [cytosol] -> Maltose 6-phosphate [cytosol] + Pyruvate [cytosol]
   Genes: unknown gene and A1QA_RS0112385 and unknown genes

75. mannotriose transport via ABC transporter (MANTRabc)
   ATP [cytosol] + H2O [cytosol] + mannotriose (beta-1,4) [extracellular space] -> ADP [cytosol] + H+ [cytosol] + mannotriose (beta-1,4) [cytosol] + phosphate [cytosol]

76. mannose transport via ABC transporter (MANabc)
   ATP [cytosol] + H2O [cytosol] + D-Mannose [extracellular space] -> ADP [cytosol] + H+ [cytosol] + D-Mannose [cytosol] + phosphate [cytosol]

77. D-mannose transport via PEP:Pyr PTS (MANpts)
   D-Mannose [extracellular space] + Phosphoenolpyruvate [cytosol] -> D-Mannose 6-phosphate [cytosol] + Pyruvate [cytosol]
   Genes: A1QA_RS0106065 or (A1QA_RS0112385 and A1QA_RS0106055 and A1QA_RS0106055 and unknown gene and A1QA_RS0106060)

78. melibiose transport via ABC system (import) (MELIBabc)
   ATP [cytosol] + H2O [cytosol] + Melibiose [extracellular space] -> ADP [cytosol] + H+ [cytosol] + Melibiose [cytosol] + phosphate [cytosol]

79. L-methionyl-L-alanine transport via ABC system (METALAabc)
   ATP [cytosol] + H2O [cytosol] + L-methionyl-L-alanine [extracellular space] -> ADP [cytosol] + H+ [cytosol] + L-methionyl-L-alanine [cytosol] + phosphate [cytosol]
   Genes: A1QA_RS0106985 or A1QA_RS0106980

80. D-methionine transport via ABC system (METDabc)
   ATP [cytosol] + H2O [cytosol] + D-Methionine [extracellular space] -> ADP [cytosol] + H+ [cytosol] + D-Methionine [cytosol] + phosphate [cytosol]
   Genes: A1QA_RS0105785 and unknown gene and A1QA_RS0105790

81. L-methionine S-oxide transport via ABC system (METSOX1abc)
   ATP [cytosol] + H2O [cytosol] + L-Methionine Sulfoxide [extracellular space] -> ADP [cytosol] + H+ [cytosol] + L-Methionine Sulfoxide [cytosol] + phosphate [cytosol]
   Genes: A1QA_RS0105785 and unknown gene and A1QA_RS0105790

82. L-methionine R-oxide transport via ABC system (METSOX2abc)
   ATP [cytosol] + H2O [cytosol] + L-methionine-R-sulfoxide [extracellular space] -> ADP [cytosol] + H+ [cytosol] + L-methionine-R-sulfoxide [cytosol] + phosphate [cytosol]
   Genes: A1QA_RS0105785 and A1QA_RS0105790 and unknown gene

83. L-methionine transport via ABC system (METabc)
   ATP [cytosol] + H2O [cytosol] + L-methionine [extracellular space] -> ADP [cytosol] + H+ [cytosol] + L-methionine [cytosol] + phosphate [cytosol]
   Genes: A1QA_RS0105785 and unknown gene and A1QA_RS0105790

84. magnesium transport via ABC system (MG2abc), EC 3.6.3.2
   ATP [cytosol] + H2O [cytosol] + magnesium [extracellular space] -> ADP [cytosol] + H+ [cytosol] + magnesium [cytosol] + phosphate [cytosol]

85. Menaquinone secretion (menaquinone 7) (MK7te)
   Menaquinone 7 [extracellular space] -> Menaquinone 7 [cytosol]

86. mannitol transport via PEP:Pyr PTS (MNLpts)
   D-Mannitol [extracellular space] + Phosphoenolpyruvate [cytosol] -> D-Mannitol 1-phosphate [cytosol] + Pyruvate [cytosol]
   Genes: unknown genes and A1QA_RS0112385

87. manganese transport via ABC system (MNabc), EC 3.6.3.35
   ATP [cytosol] + H2O [cytosol] + Mn2+ [extracellular space] -> ADP [cytosol] + H+ [cytosol] + Mn2+ [cytosol] + phosphate [cytosol]
   Genes: A1QA_RS0104045 and unknown gene and A1QA_RS0104055 and A1QA_RS0104050

88. manganese transport in via proton symport (MNt2)
   H+ [extracellular space] + Mn2+ [extracellular space] -> H+ [cytosol] + Mn2+ [cytosol]
   Genes: A1QA_RS0112065

89. Nicotinic acid transport by proton symport reversible (NACt2r)
   H+ [cytosol] + Nicotinate [cytosol] <-> H+ [extracellular space] + Nicotinate [extracellular space]

90. Sodium Proton Antiporter (H:Na Is 1:1) (NAt3_1)
   H+ [extracellular space] + Sodium [cytosol] <-> H+ [cytosol] + Sodium [extracellular space]
   Genes: A1QA_RS0100205 or (unknown gene and A1QA_RS0100205)

91. Transport of Ammonium ion (NH4tb), EC 3.2.1.18
   Ammonium [extracellular space] <-> Ammonium [cytosol]

92. nitrate transport via ABC system (NO3abc)
   ATP [cytosol] + H2O [cytosol] + Nitrate [extracellular space] -> ADP [cytosol] + H+ [cytosol] + Nitrate [cytosol] + phosphate [cytosol]
   Genes: A1QA_RS0103010

93. O2 transport in via diffusion (O2t5i)
   O2 [extracellular space] -> O2 [cytosol]

94. Octadecanoate transport via proton symport (OCDCAt2)
   H+ [extracellular space] + octadecanoate (n-C18:0) [extracellular space] -> H+ [cytosol] + octadecanoate (n-C18:0) [cytosol]

95. Lead (Pb+2) ABC transporter (PBt)
   ATP [cytosol] + H2O [cytosol] + Lead [cytosol] -> ADP [cytosol] + H+ [cytosol] + Lead [extracellular space] + phosphate [cytosol]
   Genes: A1QA_RS0102770 or A1QA_RS0101905 or A1QA_RS0100580 or A1QA_RS0105450 or A1QA_RS0101910

96. Transport of Orthophosphate (PIt6b), EC 3.2.1.18
   H+ [extracellular space] + phosphate [extracellular space] <-> H+ [cytosol] + phosphate [cytosol]
   Genes: A1QA_RS0103075

97. Diphosphate export via proton symport (PPIt2e)
   H+ [cytosol] + Diphosphate [cytosol] -> H+ [extracellular space] + Diphosphate [extracellular space]
   Genes: A1QA_RS0103075

98. Transport of Proline via Pat4 (PROPAT4te)
   L-proline [extracellular space] <-> L-proline [cytosol]
   Genes: A1QA_RS13180 or A1QA_RS0109985 or A1QA_RS0103835

99. L-proline transport via ABC system (PROabc)
   ATP [cytosol] + H2O [cytosol] + L-proline [extracellular space] -> ADP [cytosol] + H+ [cytosol] + phosphate [cytosol] + L-proline [cytosol]
   Genes: A1QA_RS0100960 or A1QA_RS0100945

100. L proline transport in via proton symport (PROt2)
   H+ [extracellular space] + L-proline [extracellular space] -> H+ [cytosol] + L-proline [cytosol]
   Genes: A1QA_RS0109985 or A1QA_RS0103835 or A1QA_RS13180

101. Na+/Proline-L Symporter (PROt4)
   Sodium [extracellular space] + L-proline [extracellular space] -> Sodium [cytosol] + L-proline [cytosol]
   Genes: A1QA_RS0109195

102. Putrescine-ABC transport (PTRCabc), EC 3.6.3.31
   ATP [cytosol] + H2O [cytosol] + Putrescine [extracellular space] -> ADP [cytosol] + H+ [cytosol] + phosphate [cytosol] + Putrescine [cytosol]
   Genes: unknown genes and A1QA_RS0104755 and unknown gene

103. raffinose transport via ABC system (import) (RAFFabc)
   ATP [cytosol] + H2O [cytosol] + Raffinose [extracellular space] -> ADP [cytosol] + H+ [cytosol] + phosphate [cytosol] + Raffinose [cytosol]

104. D-ribose transport via ABC system (RIBabc), EC 3.6.3.17
   ATP [cytosol] + H2O [cytosol] + D-ribose [extracellular space] -> ADP [cytosol] + H+ [cytosol] + phosphate [cytosol] + D-ribose [cytosol]

105. salicin transport via PEP:Pyr PTS (SALCpts)
   Phosphoenolpyruvate [cytosol] + Salicin [extracellular space] -> Pyruvate [cytosol] + Salicin 6-phosphate [cytosol]
   Genes: (A1QA_RS0108255 or A1QA_RS0108840) and (A1QA_RS0108840 or A1QA_RS0108255) and (A1QA_RS0108255 or A1QA_RS0108840) and unknown gene and A1QA_RS0112385

106. D sorbitol transport via PEPPyr PTS (SBTpts)
   Phosphoenolpyruvate [cytosol] + D-glucitol [extracellular space] -> Pyruvate [cytosol] + D-Sorbitol 6-phosphate [cytosol]
   Genes: unknown gene and A1QA_RS0112385 and unknown genes

107. L-serine reversible transport via proton symport (SERt2r)
   H+ [extracellular space] + L-serine [extracellular space] <-> H+ [cytosol] + L-serine [cytosol]
   Genes: A1QA_RS0105330

108. Siroheme transport via ABC system (SHEMEabc)
   ATP [cytosol] + H2O [cytosol] + Siroheme [extracellular space] -> ADP [cytosol] + H+ [cytosol] + phosphate [cytosol] + Siroheme [cytosol]

109. sulfate transport in via proton symport (SO4t2)
   H+ [extracellular space] + sulfate [extracellular space] <-> H+ [cytosol] + sulfate [cytosol]

110. spermidine transport via ABC system (SPMDabc), EC 3.6.3.31
   ATP [cytosol] + H2O [cytosol] + Spermidine [extracellular space] -> ADP [cytosol] + H+ [cytosol] + phosphate [cytosol] + Spermidine [cytosol]
   Genes: A1QA_RS0104755 and unknown genes

111. stachyose transport via ABC system (import) (STYSabc)
   ATP [cytosol] + H2O [cytosol] + Stachyose [extracellular space] -> ADP [cytosol] + H+ [cytosol] + phosphate [cytosol] + Stachyose [cytosol]

112. succinate transport via proton symport (SUCCt2r)
   H+ [extracellular space] + Succinate [extracellular space] <-> H+ [cytosol] + Succinate [cytosol]

113. sucrose transport via PEP:Pyr PTS (SUCpts), EC 2.7.1.69
   Phosphoenolpyruvate [cytosol] + Sucrose [extracellular space] -> Pyruvate [cytosol] + Sucrose 6-phosphate [cytosol]
   Genes: A1QA_RS14145 and A1QA_RS0112385 and unknown gene and A1QA_RS14145

114. taurine transport via ABC system (TAURabc), EC 3.6.3.36
   ATP [cytosol] + H2O [cytosol] + Taurine [extracellular space] -> ADP [cytosol] + H+ [cytosol] + phosphate [cytosol] + Taurine [cytosol]
   Genes: A1QA_RS0103010

115. thiamine transport via ABC system (THMabc)
   ATP [cytosol] + H2O [cytosol] + Thiamin [extracellular space] -> ADP [cytosol] + H+ [cytosol] + phosphate [cytosol] + Thiamin [cytosol]
   Genes: A1QA_RS0104460 and A1QA_RS0104465 and A1QA_RS0104470

116. trehalose transport via PEP:Pyr PTS (TREpts), EC 2.7.1.69
   Phosphoenolpyruvate [cytosol] + Trehalose [extracellular space] -> Pyruvate [cytosol] + alpha,alpha-Trehalose 6-phosphate [cytosol]
   Genes: unknown gene and A1QA_RS0112385 and unknown genes

117. L-tryptophan reversible transport via proton symport (TRPt2r)
   H+ [extracellular space] + L-tryptophan [extracellular space] <-> H+ [cytosol] + L-tryptophan [cytosol]

118. L-tyrosine reversible transport via proton symport (TYRt2r)
   H+ [extracellular space] + L-tyrosine [extracellular space] <-> H+ [cytosol] + L-tyrosine [cytosol]

119. uracil transport in via proton symport (URAt2)
   H+ [extracellular space] + uracil [extracellular space] -> H+ [cytosol] + uracil [cytosol]
   Genes: A1QA_RS0105875

120. L-valine reversible transport via proton symport (VALt2r)
   H+ [extracellular space] + L-valine [extracellular space] <-> H+ [cytosol] + L-valine [cytosol]
   Genes: A1QA_RS0107505

121. xanthine transport in via proton symport (XANt2)
   H+ [extracellular space] + Xanthine [extracellular space] -> H+ [cytosol] + Xanthine [cytosol]
   Genes: A1QA_RS0106960

122. D-Xylose Reversible Transport (XYLt)
   aldehydo-D-xylose [extracellular space] <-> aldehydo-D-xylose [cytosol]
   Genes: A1QA_RS0105720

123. Major Facilitator (Mfs) Tcdb:2.A.18.6.3 (r1144)
   L-glutamate [extracellular space] + Sodium [extracellular space] -> L-glutamate [cytosol] + Sodium [cytosol]
   Genes: A1QA_RS0101275

124. Major Facilitator(MFS) TCDB:2.A.1.14.6 (r2137)
   Chloride [extracellular space] <-> Chloride [cytosol]

125. Copper transport via ABC system (Cuabc), EC 3.6.3.4
   ATP [cytosol] + Cu2+ [extracellular space] + H2O [cytosol] -> ADP [cytosol] + Cu2+ [cytosol] + H+ [cytosol] + phosphate [cytosol]
   Genes: A1QA_RS0102770 or A1QA_RS0101905 or A1QA_RS0100580 or A1QA_RS0105450 or A1QA_RS0101910

126. Copper export via ATPase (Cut1), EC 3.6.3, 3.6.3.4
   ATP [cytosol] + Cu2+ [cytosol] + H2O [cytosol] -> ADP [cytosol] + Cu2+ [extracellular space] + H+ [cytosol] + phosphate [cytosol]
   Genes: A1QA_RS0101910 or A1QA_RS0105450 or A1QA_RS0100580 or A1QA_RS0101905 or A1QA_RS0102770

Genes: A1QA_RS0112420, A1QA_RS0112385, A1QA_RS0106985, A1QA_RS0106980, A1QA_RS13980, A1QA_RS0107315, A1QA_RS0108255, A1QA_RS0108840, A1QA_RS0103470, A1QA_RS0103465, A1QA_RS0100120, A1QA_RS0110925, A1QA_RS0101910, A1QA_RS0105450, A1QA_RS0102770, A1QA_RS0101905, A1QA_RS0100580, A1QA_RS0101420, A1QA_RS0105825, A1QA_RS0105330, A1QA_RS0104035, A1QA_RS0103340, A1QA_RS0101275, A1QA_RS0100960, A1QA_RS0100945, A1QA_RS0100950, A1QA_RS0106175, A1QA_RS0108025, A1QA_RS0102755, A1QA_RS0106305, A1QA_RS0107505, A1QA_RS0100940, A1QA_RS0101825, A1QA_RS0101950, A1QA_RS0102590, A1QA_RS0108425, A1QA_RS0108430, A1QA_RS0102595, A1QA_RS0108530, A1QA_RS0102775, A1QA_RS0110095, A1QA_RS0112290, A1QA_RS0110100, A1QA_RS0112295, A1QA_RS0110090, A1QA_RS0112285, A1QA_RS0106065, A1QA_RS0106055, A1QA_RS0106060, A1QA_RS0105785, A1QA_RS0105790, A1QA_RS0104045, A1QA_RS0104055, A1QA_RS0104050, A1QA_RS0112065, A1QA_RS0100205, A1QA_RS0103010, A1QA_RS0103075, A1QA_RS13180, A1QA_RS0109985, A1QA_RS0103835, A1QA_RS0109195, A1QA_RS0104755, A1QA_RS14145, A1QA_RS0104460, A1QA_RS0104465, A1QA_RS0104470, A1QA_RS0105875, A1QA_RS0106960, A1QA_RS0105720, A1QA_RS0111205, A1QA_RS0108160, A1QA_RS0108165, A1QA_RS0111195, A1QA_RS0101485, A1QA_RS0108170